One subsystem of EMBL GEMs Flagellimonas eckloniae DOKDO 007, a genome-scale metabolic model of Flagellimonas eckloniae DOKDO 007: 16 reactions and 8 genes.
The model file names no subsystems; reactions are grouped by the subsystem or pathway that their identifiers have in BiGG, VMH, KEGG or MetaCyc, so a group may be only a fragment of its pathway.

- L-Lysine + O2 → CO2 + H+ + H2O + 5-Aminopentanamide in the cytosol. Lysine oxygenase (EC 1.13.12.2), no gene assigned.
- H2O + 5-Aminopentanamide → 5-Aminopentanoate + Ammonia in the cytosol. APENTAMAH (EC 3.5.1.30), encoded by WP_055396209.1.
- 2-Oxoglutarate + 5-Aminopentanoate ⇌ L-Glutamate + 5-Oxopentanoate in the cytosol. 5-aminopentanoate:2-oxoglutarate aminotransferase (EC 2.6.1.48), no gene assigned.
- L-Glutamate + 2 Oxoadipate ⇌ 2-Oxoglutarate + L 2 Aminoadipate in the cytosol. 2 aminoadipate transaminase (EC 2.6.1.39), no gene assigned.
- 2-Oxoglutarate + D-Lysine ⇌ D-Glutamate + 6-Amino-2-oxohexanoate in the cytosol. D Lysine2 oxoglutarate aminotransferase, no gene assigned.
- 6-Amino-2-oxohexanoate ⇌ H2O + Delta1-Piperideine-2-carboxylate in the cytosol. PPD2CSPp spontaneous cyclization reaction, no gene assigned.
- H+ + NADPH + Delta1-Piperideine-2-carboxylate → NADP+ + L-Pipecolate in the cytosol. L PipecolateNADP 2 oxidoreductase (EC 1.5.1.21), no gene assigned.
- O2 + L-Pipecolate → H+ + Hydrogen peroxide + 2,3,4,5-Tetrahydropyridine-2-carboxylate in the cytosol. L Pipecolateoxygen 1 6 oxidoreductase (EC 1.5.3.7), no gene assigned.
- H+ + H2O + 2,3,4,5-Tetrahydropyridine-2-carboxylate ⇌ L 2 Aminoadipate 6 semialdehyde in the cytosol. AAPSAS (EC 1.2.1.31, 1.4.1.18), no gene assigned.
- H2O + NAD+ + L 2 Aminoadipate 6 semialdehyde → 2 H+ + NADH + L 2 Aminoadipate in the cytosol. L-aminoadipate-semialdehyde dehydrogenase (NADH) (EC 1.2.1.31), encoded by WP_055396091.1.
- H2O + NAD+ + 5-Oxopentanoate → 2 H+ + NADH + Glutarate in the cytosol. Glutarate-semialdehyde:NAD+ oxidoreductase (EC 1.2.1.20), encoded by WP_055393899.1 or WP_055397609.1.
- ATP + CoA + Glutarate → ADP + Phosphate + Glutaryl-CoA in the cytosol. Glutaryl-CoA synthetase (EC 6.2.1.6), encoded by WP_055392721.1.
- FAD + H+ + Glutaryl-CoA → Crotonoyl-CoA + CO2 + FADH2 in the cytosol. Glutaryl-CoA dehydrogenase (citosol) (EC 1.3.99.7), encoded by WP_055394839.1.
- L-Lysine ⇌ D-Lysine in the cytosol. Lysine racemase (EC 5.1.1.9), no gene assigned.
- H+ + 2 Oxoadipate + Lipoamide → CO2 + S-Glutaryldihydrolipoamide in the cytosol. 2 Oxoadipatelipoamde 2 oxidoreductase decarboxylating and acceptor succinylating (EC 1.2.4.2), encoded by WP_055394517.1.
- CoA + S-Glutaryldihydrolipoamide → Dihydrolipoamide + Glutaryl-CoA in the cytosol. Glutaryl CoAdihydrolipoamide S succinyltransferase (EC 2.3.1.61), encoded by WP_055394520.1.

Subsystem: Lysine metabolism